Alpha-ribazole biosynthesis in Leucothrix pacifica

Class: Nucleoside biosynthesis. Proteins placed by automatic annotation (unreviewed entries).

Sub-pathway: alpha-ribazole from 5,6-dimethylbenzimidazole
Step 1 of 2: nicotinate-nucleotide--dimethylbenzimidazole phosphoribosyltransferase (EC 2.4.2.21). Genes: cobT (DKW60_10570, A0A317CFS1)
  5,6-dimethylbenzimidazole + nicotinate beta-D-ribonucleotide = alpha-ribazole 5'-phosphate + nicotinate + H(+) [RHEA:11196]
